A KEGG organism pathway
Organism: Stutzerimonas stutzeri CCUG 29243 (Prokaryotes > Bacteria > other Gammaproteobacteria > Stutzerimonas)
Genes are placed on KEGG's reference pathway by orthology. The organism may not use every step.

## Genes
* A458_19335: RNA pyrophosphohydrolase [K08311; EC 3.6.1.-]
* A458_13910: ribonuclease E [K08300; EC 3.1.26.12]
* A458_15880: ATP-dependent RNA helicase RhlB [K03732; EC 5.6.2.7]
* eno (A458_08355): enolase [K01689; EC 4.2.1.11]
* A458_04155: polynucleotide phosphorylase/polyadenylase [K00962; EC 2.7.7.8]
* A458_01615: DEAD-box ATP dependent DNA helicase [K11927; EC 5.6.2.7]
* A458_17415: ATP-dependent RNA helicase [K11927; EC 5.6.2.7]
* A458_03140: ribonuclease R [K12573; EC 3.1.13.1]
* A458_13315: DEAD/DEAH box helicase [K05592; EC 5.6.2.7]
* A458_13115: ATP-dependent DNA helicase RecQ [K03654; EC 5.6.2.4]
* A458_19955: ATP-dependent DNA helicase domain-containing protein [K03654; EC 5.6.2.4]
* rho (A458_18665): transcription termination factor Rho [K03628]
* dnaK (A458_04060): molecular chaperone DnaK [K04043]
* groEL (A458_04945): chaperonin GroEL [K04077; EC 5.6.1.7]
* hfq (A458_03110): RNA-binding protein Hfq [K03666]
* A458_18680: polyphosphate kinase [K00937; EC 2.7.4.1]
* A458_04215: poly(A) polymerase [K00970; EC 2.7.7.19]

This pathway is RNA degradation - Stutzerimonas stutzeri CCUG 29243.
KEGG pathway psc03018
Class: Genetic Information Processing > Folding, sorting and degradation

The correct processing, quality control and turnover of cellular RNA molecules are critical to many aspects in the expression of genetic information. In eukaryotes, two major pathways of mRNA decay exist and both pathways are initiated by poly(A) shortening of the mRNA. In the 5' to 3' pathway, this is followed by decapping which then permits the 5' to 3' exonucleolytic degradation of transcripts. In the 3' to 5' pathway, the exosome, a large multisubunit complex, plays a key role. The exosome exists in archaeal cells, too. In bacteria, endoribonuclease E, a key enzyme involved in RNA decay and processing, organizes a protein complex called degradosome. RNase E or R interacts with the phosphate-dependent exoribonuclease polynucleotide phosphorylase, DEAD-box helicases, and additional factors in the RNA-degrading complex.
